# Biotin metabolism - Thermococcus indicus
KEGG pathway tic00780
Organism: Thermococcus indicus (Prokaryotes > Archaea > Methanobacteriota > Thermococcus)
The steps and any description are KEGG's general ones. This genome's genes are matched to them by orthology.
Class: Metabolism > Metabolism of cofactors and vitamins

[Reactions]
  3-Ketoglutaryl-[acp] methyl ester => 3-Hydroxyglutaryl-[acp] methyl ester. 3-Ketoglutaryl-[acp] methyl ester + NADPH + H+ <=> 3-Hydroxyglutaryl-[acp] methyl ester + NADP+ (R10116, EC 1.1.1.100). Catalysed by 3-oxoacyl-[acyl-carrier protein] reductase: FH039_07935.
  3-Ketopimeloyl-[acp] methyl ester => 3-Hydroxypimeloyl-[acp] methyl ester. 3-Ketopimeloyl-[acp] methyl ester + NADPH + H+ <=> 3-Hydroxypimeloyl-[acp] methyl ester + NADP+ (R10120, EC 1.1.1.100). Catalysed by 3-oxoacyl-[acyl-carrier protein] reductase: FH039_07935.
  Biotin => Biotinyl-5'-AMP. ATP + Biotin <=> Diphosphate + Biotinyl-5'-AMP (R01074, EC 6.3.4.15). Catalysed by BirA family transcriptional regulator, biotin operon repressor / biotin---[acetyl-CoA-carboxylase] ligase: FH039_06565, FH039_08150.
  Biotinyl-5'-AMP => Holo-[carboxylase]. Biotinyl-5'-AMP + Apo-[carboxylase] <=> AMP + Holo-[carboxylase] (R05145, EC 6.3.4.15). Catalysed by BirA family transcriptional regulator, biotin operon repressor / biotin---[acetyl-CoA-carboxylase] ligase: FH039_06565, FH039_08150.
